A KEGG organism pathway
Organism: Pandoraea oxalativorans (Prokaryotes > Bacteria > Betaproteobacteria > Pandoraea)
Projected from a reference pathway through KEGG orthologs, so not all of it need apply to this organism.

## Interactions and regulation (reference wiring, genes placed by orthology)
- Key: -> activation, -| inhibition, => induced expression, =| repressed expression, --- binding, -+- dissociation, ..> indirect effect, -/- lost interaction, ... state change.
- Sulfate/Thiosulfate is linked to the complex of MB84_15065 [cysA] + MB84_15060 [cysW] + MB84_15055 [cysU] (relation type not given)
- Orthophosphate is linked to the complex of MB84_21235 [pstB] + MB84_21240 [pstA] + MB84_21245 [pstC] + MB84_21250 [pstS] (relation type not given)
- Orthophosphoric monoester is linked to the complex of MB84_07470 [phnC] + MB84_07480 [phnE] + MB84_07475 [phnD] (relation type not given)
- Lipopolysaccharide is linked to the complex of MB84_30280 [wzt] + MB84_30275 [wzm] (relation type not given)
- Taurine is linked to the complex of MB84_08530 [tauB]/MB84_11410 [tauB] + MB84_11345 [tauC] group (MB84_11345 [tauC], MB84_11415 [tauC], MB84_17375 [tauC], MB84_08525 [tauC]) + MB84_08535 [tauA]/MB84_11405 [tauA]/MB84_17370 [tauA] (relation type not given)
- Alkanesulfonate is linked to the complex of MB84_13880 [ssuB] group (MB84_13880 [ssuB], MB84_24410 [ssuB], MB84_22430 [ssuB], MB84_11310 [ssuB], MB84_14100 [ssuB], MB84_19920 [ssuB], MB84_03860 [ssuB]) + MB84_22425 [ssuC] group (MB84_22425 [ssuC], MB84_13875 [ssuC], MB84_03855 [ssuC], MB84_24415 [ssuC], MB84_14105 [ssuC]) + MB84_05120 [ssuA] group (MB84_05120 [ssuA], MB84_15560 [ssuA], MB84_17210 [ssuA], MB84_22440 [ssuA], MB84_08380 [ssuA], MB84_17265 [ssuA], MB84_12995 [ssuA], MB84_03865 [ssuA], MB84_14095 [ssuA], MB84_22420 [ssuA], MB84_11305 [ssuA], MB84_19910 [ssuA]) (relation type not given)
- L-Glutamate/L-Aspartate is linked to the complex of artP + MB84_08885 [gltJ] + MB84_08890 [gltK] + MB84_08880 [gltI]/MB84_06065 [gltI] (relation type not given)
- Lipo-oligosaccharide is linked to the complex of MB84_07320 [nodI] + MB84_07315 [nodJ] (relation type not given)
- Fe3+ is linked to the complex of MB84_06205 [afuC] group (MB84_06205 [afuC], MB84_07590 [afuC], MB84_10005 [afuC], MB84_12980 [afuC]) + MB84_06210 [afuB]/MB84_09995 [afuB]/MB84_12985 [afuB] + MB84_06215 [afuA] group (MB84_06215 [afuA], MB84_07595 [afuA], MB84_10000 [afuA], MB84_14005 [afuA]) (relation type not given)
- Molybdate is linked to the complex of MB84_22755 [modC] + MB84_22750 [modB] + MB84_22745 [modA]/MB84_22455 [modA] (relation type not given)
- L-Cystine is linked to the complex of MB84_14335 [tcyB] + MB84_14340 [tcyA] (relation type not given)
- Lipoprotein is linked to the complex of MB84_13355 [lolD] + MB84_13350 [lolC_E_F] (relation type not given)
- Lipopolysaccharide is linked to the complex of MB84_07425 [lptB] + MB84_10645 [lptG] + MB84_10650 [lptF] (relation type not given)
- Betaine/Choline/L-Proline is linked to the complex of MB84_00990 [opuA] + MB84_00995 [opuBD]/MB84_01005 [opuBD] + MB84_01000 [opuC] (relation type not given)
- L-Valine/L-Leucine/L-Isoleucine is linked to the complex of livF group (livF, MB84_05075 [livF], MB84_05740 [livF], MB84_15610 [livF], MB84_12955 [livF], MB84_16080 [livF], MB84_18320 [livF], MB84_23945 [livF], MB84_21855 [livF], MB84_04280 [livF], MB84_04325 [livF], MB84_19975 [livF]) + MB84_16075 [livG] group (MB84_16075 [livG], MB84_04285 [livG], MB84_05080 [livG], MB84_05735 [livG], MB84_10190 [livG], MB84_15615 [livG], MB84_18325 [livG], MB84_22315 [livG], MB84_19995 [livG], MB84_23950 [livG], MB84_12950 [livG], MB84_21850 [livG], MB84_04330 [livG]) + MB84_05085 [livM] group (MB84_05085 [livM], MB84_05730 [livM], MB84_10195 [livM], MB84_15620 [livM], MB84_12945 [livM], MB84_18330 [livM], MB84_23955 [livM], MB84_21845 [livM], MB84_04310 [livM], MB84_19985 [livM], MB84_22310 [livM]) + MB84_05090 [livH] group (MB84_05090 [livH], MB84_05725 [livH], MB84_10200 [livH], MB84_18335 [livH], MB84_22305 [livH], MB84_19990 [livH], MB84_23960 [livH], MB84_12940 [livH], MB84_16070 [livH], MB84_21840 [livH], MB84_04290 [livH], MB84_04315 [livH], MB84_15625 [livH]) + MB84_05095 [livK] group (MB84_05095 [livK], MB84_05720 [livK], MB84_06790 [livK], MB84_10205 [livK], MB84_10575 [livK], MB84_15630 [livK], MB84_12280 [livK], MB84_22300 [livK], MB84_19980 [livK], MB84_19430 [livK], MB84_23965 [livK], MB84_12935 [livK], MB84_16065 [livK], MB84_17615 [livK], MB84_03765 [livK], MB84_21830 [livK], MB84_00565 [livK], MB84_04300 [livK], MB84_04320 [livK]) (relation type not given)
- D-Methionine is linked to the complex of MB84_09660 [metN]/MB84_10110 [metN]/MB84_11365 [metN] + MB84_09665 [metI]/MB84_10115 [metI]/MB84_11370 [metI] + MB84_09655 [metQ] group (MB84_09655 [metQ], MB84_10120 [metQ], MB84_11360 [metQ], MB84_20480 [metQ]) (relation type not given)
- Urea is linked to the complex of MB84_05945 [urtE] + MB84_05950 [urtD]/MB84_19850 [urtD] + MB84_05955 [urtC]/MB84_19855 [urtC] + MB84_05960 [urtB]/MB84_19860 [urtB] + MB84_05965 [urtA]/MB84_19865 [urtA] (relation type not given)
- Oligopeptide is linked to the complex of MB84_30180 [oppF] + oppD + MB84_31555 [oppC] + oppB + MB84_29600 [oppA] (relation type not given)
- Dipeptide/Heme/5-Aminolevulinate is linked to the complex of MB84_05870 [dppF] + dppD + MB84_05860 [dppC] + MB84_05855 [dppB] + MB84_05850 [dppA]/MB84_20530 [dppA] (relation type not given)
- Glutathione is linked to the complex of MB84_12000 [gsiA] + MB84_12015 [gsiD] + MB84_12010 [gsiC] + MB84_12005 [gsiB] (relation type not given)
- Phospholipid is linked to the complex of MB84_06885 [mlaF]/MB84_02580 [mlaF] + MB84_06880 [mlaE]/MB84_02575 [mlaE] + MB84_02560 [mlaC]/MB84_11730 [mlaC] + MB84_06890 [mlaD]/MB84_02570 [mlaD] + MB84_02555 [mlaB] (relation type not given)
- Fe(III)hydroxamate is linked to the complex of MB84_20035 [fhuD]/MB84_12400 [fhuD] + MB84_20040 [fhuB]/MB84_12405 [fhuB] + MB84_12415 [fhuC]/MB84_26960 [fhuC] (relation type not given)
- Adenosine/Inosine/Uridine is linked to the complex of MB84_15760 [bmpA] + MB84_15755 [nupC] + MB84_15745 [nupA] + MB84_15750 [nupB] (relation type not given)
- sn-Glycerol 3-phosphate is linked to the complex of MB84_23580 [ugpC] + MB84_12055 [ugpE]/MB84_23575 [ugpE] + MB84_12050 [ugpA]/MB84_23570 [ugpA] + MB84_12045 [ugpB]/MB84_23565 [ugpB] (relation type not given)

## Genes
- MB84_15050: sulfate transporter subunit [K23163]
- MB84_15055: sulfate ABC transporter permease subunit CysT [K02046]
- MB84_15060: sulfate ABC transporter permease subunit CysW [K02047]
- MB84_15065: sulfate ABC transporter ATP-binding protein [K02045; EC 7.3.2.3]
- MB84_08535: taurine ABC transporter substrate-binding protein [K15551]
- MB84_11405: taurine ABC transporter substrate-binding protein [K15551]
- MB84_17370: taurine ABC transporter substrate-binding protein [K15551]
- MB84_11345: taurine ABC transporter permease [K15552]
- MB84_11415: taurine ABC transporter permease [K15552]
- MB84_17375: ABC transporter permease [K15552]
- MB84_08525: taurine ABC transporter permease [K15552]
- MB84_08530: nitrate ABC transporter ATP-binding protein [K10831; EC 7.6.2.7]
- MB84_11410: nitrate ABC transporter ATP-binding protein [K10831; EC 7.6.2.7]
- MB84_05120: aliphatic sulfonate ABC transporter substrate-binding protein [K15553]
- MB84_15560: aliphatic sulfonate ABC transporter substrate-binding protein [K15553]
- MB84_17210: aliphatic sulfonate ABC transporter substrate-binding protein [K15553]
- MB84_22440: sulfonate ABC transporter substrate-binding protein [K15553]
- MB84_08380: hypothetical protein [K15553]
- MB84_17265: sulfonate ABC transporter substrate-binding protein [K15553]
- MB84_12995: ABC transporter substrate-binding protein [K15553]
- MB84_03865: nitrate ABC transporter substrate-binding protein [K15553]
- MB84_14095: ABC transporter substrate-binding protein [K15553]
- MB84_22420: ABC transporter substrate-binding protein [K15553]
- MB84_11305: nitrate ABC transporter substrate-binding protein [K15553]
- MB84_19910: nitrate ABC transporter substrate-binding protein [K15553]
- MB84_22425: sulfonate ABC transporter permease [K15554]
- MB84_13875: ABC transporter permease [K15554]
- MB84_03855: ABC transporter permease [K15554]
- MB84_24415: ABC transporter permease [K15554]
- MB84_14105: ABC transporter permease [K15554]
- MB84_13880: sulfonate ABC transporter ATP-binding protein [K15555; EC 7.6.2.14]
- MB84_24410: ABC transporter [K15555; EC 7.6.2.14]
- MB84_22430: ABC transporter [K15555; EC 7.6.2.14]
- MB84_11310: sulfonate ABC transporter ATP-binding protein [K15555; EC 7.6.2.14]
- MB84_14100: mannosyltransferase [K15555; EC 7.6.2.14]
- MB84_19920: sulfonate ABC transporter ATP-binding protein [K15555; EC 7.6.2.14]
- MB84_03860: mannosyltransferase [K15555; EC 7.6.2.14]
- MB84_22745: molybdate ABC transporter substrate-binding protein [K02020]
- MB84_22455: molybdenum ABC transporter substrate-binding protein [K02020]
- MB84_22750: molybdate ABC transporter permease [K02018]
- MB84_22755: molybdenum ABC transporter ATP-binding protein [K02017; EC 7.3.2.5]
- MB84_06215: iron ABC transporter substrate-binding protein [K02012]
- MB84_07595: putative 2-aminoethylphosphonate ABC transporter substrate-binding protein [K02012]
- MB84_10000: ABC transporter substrate-binding protein [K02012]
- MB84_14005: Fe(3+) ABC transporter substrate-binding protein [K02012]
- MB84_06210: spermidine/putrescine ABC transporter permease [K02011]
- MB84_09995: ABC transporter permease [K02011]
- MB84_12985: iron ABC transporter permease [K02011]
- MB84_06205: lipase [K02010; EC 7.2.2.7]
- MB84_07590: amino acid ABC transporter substrate-binding protein [K02010; EC 7.2.2.7]
- MB84_10005: ABC transporter substrate-binding protein [K02010; EC 7.2.2.7]
- MB84_12980: ABC transporter ATP-binding protein [K02010; EC 7.2.2.7]
- MB84_01000: glycine/betaine ABC transporter substrate-binding protein [K05845]
- MB84_00995: choline ABC transporter permease [K05846]
- MB84_01005: glycine/betaine ABC transporter permease [K05846]
- MB84_00990: glycine/betaine ABC transporter ATP-binding protein [K05847; EC 7.6.2.9]
- MB84_02560: hypothetical protein [K07323]
- MB84_11730: ABC transporter [K07323]
- MB84_06890: ABC transporter substrate-binding protein [K02067]
- MB84_02570: outer membrane lipid asymmetry maintenance protein MlaD [K02067]
- MB84_06880: ABC transporter permease [K02066]
- MB84_02575: ABC transporter permease [K02066]
- MB84_02555: anti-anti-sigma factor [K07122]
- MB84_06885: ABC transporter ATP-binding protein [K02065]
- MB84_02580: ABC transporter ATP-binding protein [K02065]
- MB84_15760: BMP family ABC transporter substrate-binding protein [K07335]
- MB84_15750: sugar ABC transporter permease [K23535]
- MB84_15755: ABC transporter permease [K23536]
- MB84_15745: ABC transporter [K23537]
- MB84_12045: ABC transporter substrate-binding protein [K05813]
- MB84_23565: sn-glycerol-3-phosphate ABC transporter substrate-binding protein [K05813]
- MB84_12050: ABC transporter permease [K05814]
- MB84_23570: glycerol-3-phosphate transporter permease [K05814]
- MB84_12055: ABC transporter permease [K05815]
- MB84_23575: glycerol-3-phosphate transporter [K05815]
- MB84_23580: glycerol-3-phosphate ABC transporter ATP-binding protein [K05816; EC 7.6.2.10]
- MB84_21250: phosphate ABC transporter substrate-binding protein PstS [K02040]
- MB84_21245: phosphate ABC transporter permease subunit PstC [K02037]
- MB84_21240: phosphate ABC transporter, permease protein PstA [K02038]
- MB84_21235: phosphate ABC transporter ATP-binding protein [K02036; EC 7.3.2.1]
- MB84_07475: phosphonate ABC transporter substrate-binding protein [K02044]
- MB84_07480: phosphonate ABC transporter, permease protein PhnE [K02042]
- MB84_07470: phosphonate ABC transporter ATP-binding protein [K02041; EC 7.3.2.2]
- MB84_08880: ABC transporter [K10001]
- MB84_06065: ABC transporter [K10001]
- MB84_08890: amino acid ABC transporter permease [K10002]
- MB84_08885: amino acid ABC transporter permease [K10003]
- artP (MB84_08895): arginine transporter ATP-binding subunit [K10004; EC 7.4.2.1]
- MB84_14340: cysteine ABC transporter substrate-binding protein [K02424]
- MB84_14335: ABC transporter permease [K10009]
- MB84_05095: branched-chain amino acid ABC transporter substrate-binding protein [K01999]
- MB84_05720: ABC transporter substrate-binding protein [K01999]
- MB84_06790: branched-chain amino acid ABC transporter substrate-binding protein [K01999]
- MB84_10205: leucine ABC transporter subunit substrate-binding protein LivK [K01999]
- MB84_10575: branched-chain amino acid ABC transporter substrate-binding protein [K01999]
- MB84_15630: amino acid ABC transporter [K01999]
- MB84_12280: ABC transporter permease [K01999]
- MB84_22300: ABC transporter substrate-binding protein [K01999]
- MB84_19980: ABC transporter permease [K01999]
- MB84_19430: ABC transporter permease [K01999]
- MB84_23965: branched chain amino acid ABC transporter substrate-binding protein [K01999]
- MB84_12935: ABC transporter substrate-binding protein [K01999]
- MB84_16065: amino acid ABC transporter substrate-binding protein [K01999]
- MB84_17615: branched-chain amino acid ABC transporter substrate-binding protein [K01999]
- MB84_03765: branched chain amino acid ABC transporter substrate-binding protein [K01999]
- MB84_21830: ABC transporter substrate-binding protein [K01999]
- MB84_00565: ABC transporter permease [K01999]
- MB84_04300: branched-chain amino acid ABC transporter substrate-binding protein [K01999]
- MB84_04320: ABC transporter permease [K01999]
- MB84_05090: ABC transporter permease [K01997]
- MB84_05725: ABC transporter permease [K01997]
- MB84_10200: branched-chain amino acid ABC transporter permease LivH [K01997]
- MB84_18335: ABC transporter permease [K01997]
- MB84_22305: ABC transporter permease [K01997]
- MB84_19990: ABC transporter permease [K01997]
- MB84_23960: ABC transporter permease [K01997]
- MB84_12940: ABC transporter permease [K01997]
- MB84_16070: ABC transporter permease [K01997]
- MB84_21840: ABC transporter permease [K01997]
- MB84_04290: ABC transporter permease [K01997]
- MB84_04315: ABC transporter permease [K01997]
- MB84_15625: ABC transporter permease [K01997]
- MB84_16075: ABC transporter [K01995]
- MB84_04285: hypothetical protein [K01995]
- MB84_05085: ABC transporter permease [K01998]
- MB84_05730: ABC transporter permease [K01998]
- MB84_10195: high-affinity branched-chain amino acid ABC transporter permease LivM [K01998]
- MB84_15620: ABC transporter permease [K01998]
- MB84_12945: amino acid ABC transporter [K01998]
- MB84_18330: ABC transporter permease [K01998]
- MB84_23955: ABC transporter ATP-binding protein [K01998]
- MB84_21845: ABC transporter permease [K01998]
- MB84_04310: ABC transporter permease [K01998]
- MB84_19985: ABC transporter permease [K01998]
- MB84_22310: ABC transporter permease [K01998]
- MB84_05080: ABC transporter ATP-binding protein [K01995]
- MB84_05735: branched-chain amino acid ABC transporter ATP-binding protein [K01995]
- MB84_10190: high-affinity branched-chain amino acid ABC transporter ATP-binding protein LivG [K01995]
- MB84_15615: ABC transporter ATP-binding protein [K01995]
- MB84_18325: ABC transporter ATP-binding protein [K01995]
- MB84_22315: ABC transporter ATP-binding protein [K01995]
- MB84_19995: ABC transporter ATP-binding protein [K01995]
- MB84_23950: ABC transporter ATP-binding protein [K01995]
- MB84_12950: ABC transporter ATP-binding protein [K01995]
- MB84_21850: ABC transporter ATP-binding protein [K01995]
- MB84_04330: ABC transporter ATP-binding protein [K01995]
- MB84_05075: ABC transporter ATP-binding protein [K01996]
- MB84_05740: ABC transporter ATP-binding protein [K01996]
- livF (MB84_10185): ABC transporter ATP-binding protein [K01996]
- MB84_15610: ABC transporter ATP-binding protein [K01996]
- MB84_12955: ABC transporter ATP-binding protein [K01996]
- MB84_16080: ABC transporter ATP-binding protein [K01996]
- MB84_18320: ABC transporter ATP-binding protein [K01996]
- MB84_23945: ABC transporter ATP-binding protein [K01996]
- MB84_21855: ABC transporter ATP-binding protein [K01996]
- MB84_04280: ABC transporter ATP-binding protein [K01996]
- MB84_04325: ABC transporter ATP-binding protein [K01996]
- MB84_19975: ABC transporter ATP-binding protein [K01996]
- MB84_09655: metal ABC transporter substrate-binding protein [K02073]
- MB84_10120: metal ABC transporter substrate-binding protein [K02073]
- MB84_11360: metal ABC transporter substrate-binding protein [K02073]
- MB84_20480: metal ABC transporter substrate-binding protein [K02073]
- MB84_09665: ABC transporter permease [K02072]
- MB84_10115: DL-methionine transporter permease subunit [K02072]
- MB84_11370: ABC transporter permease [K02072]
- MB84_09660: ABC transporter ATP-binding protein [K02071]
- MB84_10110: phosphate ABC transporter ATP-binding protein [K02071]
- MB84_11365: methionine ABC transporter ATP-binding protein [K02071]
- MB84_05965: urea ABC transporter substrate-binding protein [K11959]
- MB84_19865: urea ABC transporter substrate-binding protein [K11959]
- MB84_05960: urea ABC transporter permease subunit UrtB [K11960]
- MB84_19860: urea ABC transporter permease subunit UrtB [K11960]
- MB84_05955: urea ABC transporter permease subunit UrtC [K11961]
- MB84_19855: urea ABC transporter permease subunit UrtC [K11961]
- MB84_05950: urea ABC transporter ATP-binding protein UrtD [K11962]
- MB84_19850: urea ABC transporter ATP-binding protein UrtD [K11962]
- MB84_05945: urea ABC transporter ATP-binding subunit UrtE [K11963]
- MB84_29600: peptide ABC transporter substrate-binding protein [K15580]
- oppB (MB84_29595): oligopeptide transporter permease [K15581]
- MB84_31555: peptide ABC transporter permease [K15582]
- oppD (MB84_30185): oligopeptide transporter ATP-binding component [K15583]
- MB84_30180: peptide ABC transporter ATP-binding protein [K10823]
- MB84_05850: peptide ABC transporter substrate-binding protein [K12368]
- MB84_20530: peptide ABC transporter substrate-binding protein [K12368]
- MB84_05855: peptide ABC transporter permease [K12369]
- MB84_05860: peptide transporter [K12370]
- dppD (MB84_05865): dipeptide ABC transporter ATP-binding protein DppD [K12371]
- MB84_05870: dipeptide ABC transporter ATP-binding protein [K12372]
- MB84_12005: glutathione ABC transporter substrate-binding protein GsiB [K13889]
- MB84_12010: glutathione ABC transporter permease GsiC [K13890]
- MB84_12015: glutathione ABC transporter permease GsiD [K13891]
- MB84_12000: glutathione ABC transporter ATP-binding protein GsiA [K13892]
- MB84_13975: peptide ABC transporter substrate-binding protein [K13893]
- MB84_13980: microcin ABC transporter permease [K13894]
- MB84_13985: peptide ABC transporter permease [K13895]
- MB84_13990: microcin ABC transporter ATP-binding protein [K13896]
- MB84_20035: hypothetical protein [K23227]
- MB84_12400: hypothetical protein [K23227]
- MB84_20040: hypothetical protein [K23228]
- MB84_12405: Fe3+-hydroxamate ABC transporter permease FhuB [K23228]
- MB84_12415: iron-hydroxamate transporter ATP-binding subunit [K10829; EC 7.2.2.16]
- MB84_26960: hypothetical protein [K10829; EC 7.2.2.16]
- MB84_30275: hypothetical protein [K09690]
- MB84_30280: hypothetical protein [K09691; EC 7.5.2.14]
- MB84_07315: nodulation protein NodJ [K09694]
- MB84_07320: nodulation factor ABC transporter ATP-binding protein NodI [K09695]
- MB84_13350: cell division protein FtsX [K09808]
- MB84_13355: lipoprotein releasing system, ATP-binding protein [K09810; EC 7.6.2.-]
- MB84_10650: LPS export ABC transporter permease LptF [K07091]
- MB84_10645: LPS export ABC transporter permease LptG [K11720]
- MB84_07425: LPS export ABC transporter ATP-binding protein [K06861; EC 7.5.2.5]
- MB84_23630: lipid A export permease/ATP-binding protein MsbA [K11085; EC 7.5.2.6]
- MB84_06000: ABC transporter [K13409]
- MB84_08865: metal ABC transporter permease [K24821]
- MB84_11595: macrolide ABC transporter permease/ATP-binding protein MacB [K05685; EC 7.6.2.-]
- MB84_23910: macrolide ABC transporter permease/ATP-binding protein MacB [K05685; EC 7.6.2.-]
- MB84_20080: peptide ABC transporter [K06160]
- MB84_02610: ABC transporter ATP-binding protein [K02471]

This pathway is ABC transporters - Pandoraea oxalativorans.
KEGG pathway pox02010
Class: Environmental Information Processing > Membrane transport
